UDP-alpha-D-glucuronate biosynthesis in Marinobacter halophilus

Class: Nucleotide-sugar biosynthesis. Proteins placed by automatic annotation (unreviewed entries).

Sub-pathway: UDP-alpha-D-glucuronate from UDP-alpha-D-glucose
Step 1 of 1: UDP-glucose 6-dehydrogenase (EC 1.1.1.22). Genes: C7H08_15745 (A0A2T1K8T1)
  UDP-alpha-D-glucose + 2 NAD(+) + H2O = UDP-alpha-D-glucuronate + 2 NADH + 3 H(+) [RHEA:23596]
